Heme O biosynthesis in Hydrogenophaga aromaticivorans

Class: Porphyrin-containing compound metabolism. Proteins placed by automatic annotation (unreviewed entries).

Sub-pathway: heme O from protoheme
Step 1 of 1: heme o synthase (EC 2.5.1.141). Genes: ctaB (F3K02_04185, A0A7Y8GUP1), ctaB (F3K02_21140, A0A7Y8GZJ2)
  heme b + (2E,6E)-farnesyl diphosphate + H2O = Fe(II)-heme o + diphosphate [RHEA:28070]
